# Actr3b
Organism: Mus musculus (translated from human by orthology)
Identifier: Q641P0
Protein name: Actin-related protein 3B

Regulation collected from pathway and interaction resources:
1. Binding partners, no direction known: Actr2 [HINT, IntAct, SPIKE; PMID 17353931, 33961781, 35271311, 17145710]; Arpc1a [HINT, IntAct, SPIKE; PMID 17353931, 33961781, 17145710]; Arpc1b [HINT, IntAct, SPIKE; PMID 17353931, 33961781, 17145710]; Arpc2 [HINT, IntAct, SPIKE; PMID 17353931, 33961781, 35271311, 17145710]; Arpc3 [HINT, IntAct, SPIKE; PMID 17353931, 33961781, 35271311, 17145710]; Arpc4 [HINT, IntAct, SPIKE; PMID 17353931, 33961781, 17145710]; Arpc5 [HINT, IntAct, SPIKE; PMID 17353931, 33961781, 17145710]; Arpc5l [HINT, SPIKE; PMID 17353931, 33961781, 17145710]